Organism: Actinidia chinensis
Source: MapMan bin assignment (PLAZA 5.0)

Thioredoxin reductase activities (9):
Actinidia33975, Actinidia06042, Actinidia22859, Actinidia22801, Actinidia31077, Actinidia39215, Actinidia17233, Actinidia17144, Actinidia19406

Peroxiredoxin activities (11):
Actinidia32053, Actinidia32720, Actinidia40157, Actinidia02521, Actinidia15337, Actinidia31295, Actinidia10404, Actinidia21688, Actinidia06175, Actinidia20393, Actinidia30251

Thioredoxin activities (37):
Actinidia01182, Actinidia03277, Actinidia04326, Actinidia05128, Actinidia06067, Actinidia06230, Actinidia06742, Actinidia06800, Actinidia09071, Actinidia10152, Actinidia10643, Actinidia11496, Actinidia11833, Actinidia12748, Actinidia13634, Actinidia15049, Actinidia15050, Actinidia15369, Actinidia15458, Actinidia17016, Actinidia17282, Actinidia17312, Actinidia17785, Actinidia19033, Actinidia19228,
Actinidia22507, Actinidia25734, Actinidia29022, Actinidia29770, Actinidia29804, Actinidia35006, Actinidia36029, Actinidia37617, Actinidia37955, Actinidia38589, Actinidia38622, Actinidia39721

Methionine sulfoxide reductase activities (8):
Actinidia31765, Actinidia08844, Actinidia23454, Actinidia13619, Actinidia29268, Actinidia01037, Actinidia12612, Actinidia40211

MapMan bin: Redox homeostasis > thiol-based redox regulation
Identifier: 10.4
Parent bin: Redox homeostasis
Child terms with annotated genes: Redox homeostasis > thiol-based redox regulation > thioredoxin reductase activities (9); Redox homeostasis > thiol-based redox regulation > peroxiredoxin activities (11); Redox homeostasis > thiol-based redox regulation > thioredoxin activities (37); Redox homeostasis > thiol-based redox regulation > methionine sulfoxide reductase activities (8)
